Arginine biosynthesis - Moraxella veridica
KEGG pathway mvf00220
Organism: Moraxella veridica (Prokaryotes > Bacteria > other Gammaproteobacteria > Moraxella)
Derived from the reference map by orthology, which does not show that the pathway is active here.
Only part of this genome's gene assignments is listed here.
Class: Metabolism > Amino acid metabolism

Ornithine biosynthesis, glutamate => ornithine (module M00028, complete in this genome):
Step 1: L-Glutamate => N-Acetyl-L-glutamate. Acetyl-CoA + L-Glutamate <=> CoA + N-Acetyl-L-glutamate (R00259, EC 2.3.1.1). Catalysed by amino-acid N-acetyltransferase: argA (ACE1C5_00215).
Step 2: N-Acetyl-L-glutamate => N-Acetyl-L-glutamate 5-phosphate. ATP + N-Acetyl-L-glutamate <=> ADP + N-Acetyl-L-glutamate 5-phosphate (R02649, EC 2.7.2.8). Catalysed by acetylglutamate kinase: argB (ACE1C5_06285).
Step 3: N-Acetyl-L-glutamate 5-phosphate => N-Acetyl-L-glutamate 5-semialdehyde. N-Acetyl-L-glutamate 5-semialdehyde + Orthophosphate + NADP+ <=> N-Acetyl-L-glutamate 5-phosphate + NADPH + H+ (R03443, EC 1.2.1.38). Catalysed by N-acetyl-gamma-glutamyl-phosphate reductase: argC (ACE1C5_06000).
Step 4: N-Acetyl-L-glutamate 5-semialdehyde => N-Acetylornithine. Reaction R02283.
Step 5: N-Acetylornithine => L-Ornithine. Reaction R00669 or R02282.

Arginine biosynthesis, ornithine => arginine (module M00844, complete in this genome):
Step 1: Carbamoyl phosphate + L-Ornithine => L-Citrulline. Carbamoyl phosphate + L-Ornithine <=> Orthophosphate + L-Citrulline (R01398, EC 2.1.3.3). Catalysed by ornithine carbamoyltransferase: argF (ACE1C5_04275).
Step 2: L-Citrulline + L-Aspartate => N-(L-Arginino)succinate. ATP + L-Citrulline + L-Aspartate <=> AMP + Diphosphate + N-(L-Arginino)succinate (R01954, EC 6.3.4.5). Catalysed by argininosuccinate synthase: argG (ACE1C5_06625).
Step 3: N-(L-Arginino)succinate => L-Arginine + Fumarate. N-(L-Arginino)succinate <=> Fumarate + L-Arginine (R01086, EC 4.3.2.1). Catalysed by argininosuccinate lyase: argH (ACE1C5_10035).

Ornithine-ammonia cycle (module M00978, partly present):
Step 1: Ammonia => L-Glutamine. ATP + L-Glutamate + Ammonia <=> ADP + Orthophosphate + L-Glutamine (R00253, EC 6.3.1.2). Catalysed by glutamine synthetase: glnA (ACE1C5_05310).
Step 2: L-Glutamine => Carbamoyl phosphate. 2 ATP + L-Glutamine + HCO3- + H2O <=> 2 ADP + Orthophosphate + L-Glutamate + Carbamoyl phosphate (R00575, EC 6.3.5.5). Catalysed by carbamoyl-phosphate synthase large subunit: carB (ACE1C5_05505); carbamoyl-phosphate synthase small subunit: carA (ACE1C5_05520).
Step 3: Carbamoyl phosphate => L-Citrulline. Reaction R01398 (argF), as in step 1 of module M00844.
Step 4: L-Citrulline => N-(L-Arginino)succinate. Reaction R01954 (argG), as in step 2 of module M00844.
Step 5: N-(L-Arginino)succinate => L-Arginine. Reaction R01086 (argH), as in step 3 of module M00844.
Step 6: L-Arginine => CO2 + Ammonia. Reaction R13308.

Further reactions:
  L-Glutamate <=> Ammonia. L-Glutamate + NADP+ + H2O <=> 2-Oxoglutarate + Ammonia + NADPH + H+ (R00248, EC 1.4.1.4). Catalysed by glutamate dehydrogenase (NADP+): gdhA (ACE1C5_01865).
  L-Glutamine => Ammonia. L-Glutamine + H2O <=> L-Glutamate + Ammonia (R00256, EC 6.3.5.5). Catalysed by carbamoyl-phosphate synthase large subunit: carB; carbamoyl-phosphate synthase small subunit: carA.
  2-Oxoglutarate => L-Glutamate. L-Alanine + 2-Oxoglutarate <=> Pyruvate + L-Glutamate (R00258, EC 2.6.1.2). Catalysed by alanine-synthesizing transaminase: ACE1C5_05530.

Modules complete in this genome:
  Ornithine biosynthesis, glutamate => ornithine (M00028)
  Arginine biosynthesis, ornithine => arginine (M00844)
